Organism: Candidatus Vesicomyidisocius calyptogenae. Proteins placed by automatic annotation (unreviewed entries).

Sub-pathway: menaquinol from 1,4-dihydroxy-2-naphthoate
Step 2 of 2: demethylmenaquinone methyltransferase (EC 2.1.1.163); 2-methoxy-6-polyprenyl-1,4-benzoquinol methylase (EC 2.1.1.201). Genes: ubiE (COSY_0963, A5CVH3)
  a 2-demethylmenaquinol + S-adenosyl-L-methionine = a menaquinol + S-adenosyl-L-homocysteine + H(+) [RHEA:42640]
  a 2-methoxy-6-(all-trans-polyprenyl)benzene-1,4-diol + S-adenosyl-L-methionine = a 5-methoxy-2-methyl-3-(all-trans-polyprenyl)benzene-1,4-diol + S-adenosyl-L-homocysteine + H(+) [RHEA:28286]

Pathway: menaquinone biosynthesis (quinol/quinone metabolism) in Candidatus Vesicomyidisocius calyptogenae.
